# Fatty acid elongation - Methanobrevibacter ruminantium
KEGG pathway mru00062
Organism: Methanobrevibacter ruminantium (Prokaryotes > Archaea > Methanobacteriota > Methanobrevibacter)
Derived from the reference map by orthology, which does not show that the pathway is active here.
Class: Metabolism > Lipid metabolism

Reactions:
- 3-Oxoacyl-CoA <=> (3S)-3-Hydroxyacyl-CoA. (3S)-3-Hydroxyacyl-CoA + NAD+ <=> 3-Oxoacyl-CoA + NADH + H+ (R01778, EC 1.1.1.35). Catalysed by 3-hydroxyacyl-CoA dehydrogenase: hbd (mru_0990).
- 3-Oxohexanoyl-CoA <=> (S)-Hydroxyhexanoyl-CoA. (S)-Hydroxyhexanoyl-CoA + NAD+ <=> 3-Oxohexanoyl-CoA + NADH + H+ (R04748, EC 1.1.1.35). Catalysed by 3-hydroxyacyl-CoA dehydrogenase: hbd.
- 3-Oxooctanoyl-CoA <=> (S)-3-Hydroxyoctanoyl-CoA. (S)-3-Hydroxyoctanoyl-CoA + NAD+ <=> 3-Oxooctanoyl-CoA + NADH + H+ (R04745, EC 1.1.1.35). Catalysed by 3-hydroxyacyl-CoA dehydrogenase: hbd.
- 3-Oxodecanoyl-CoA <=> (S)-Hydroxydecanoyl-CoA. (S)-Hydroxydecanoyl-CoA + NAD+ <=> 3-Oxodecanoyl-CoA + NADH + H+ (R04743, EC 1.1.1.35). Catalysed by 3-hydroxyacyl-CoA dehydrogenase: hbd.
- 3-Oxododecanoyl-CoA <=> (S)-3-Hydroxydodecanoyl-CoA. (S)-3-Hydroxydodecanoyl-CoA + NAD+ <=> 3-Oxododecanoyl-CoA + NADH + H+ (R04741, EC 1.1.1.35). Catalysed by 3-hydroxyacyl-CoA dehydrogenase: hbd.
- 3-Oxotetradecanoyl-CoA <=> (S)-3-Hydroxytetradecanoyl-CoA. (S)-3-Hydroxytetradecanoyl-CoA + NAD+ <=> 3-Oxotetradecanoyl-CoA + NADH (R04739, EC 1.1.1.35). Catalysed by 3-hydroxyacyl-CoA dehydrogenase: hbd.
- 3-Oxopalmitoyl-CoA <=> (S)-3-Hydroxyhexadecanoyl-CoA. (S)-3-Hydroxyhexadecanoyl-CoA + NAD+ <=> 3-Oxopalmitoyl-CoA + NADH + H+ (R04737, EC 1.1.1.35). Catalysed by 3-hydroxyacyl-CoA dehydrogenase: hbd.
